MapMan bin: Coenzyme metabolism > tetrapyrrol biosynthesis > 5-aminolevulinic acid formation > glutamyl-tRNA reductase
Species: Brassica oleracea
Database: MapMan bin assignment (PLAZA 5.0)
Identifier: 7.12.1.2
Parent bin: Coenzyme metabolism > tetrapyrrol biosynthesis > 5-aminolevulinic acid formation

Genes assigned to this bin (5):
BolC1t03172H, BolC1t03562H, BolC5t29794H, BolC8t52456H, BolC9t55218H
